Cell wall organisation > pectin > rhamnogalacturonan I
Brassica napus, MapMan bin assignment (PLAZA 5.0)

Identifier: 21.3.2
Parent bin: Cell wall organisation > pectin
Child terms with annotated genes: Cell wall organisation > pectin > rhamnogalacturonan I > biosynthesis (27); Cell wall organisation > pectin > rhamnogalacturonan I > modification and degradation (129)

Cell wall organisation > pectin > rhamnogalacturonan I > biosynthesis (27):
A01p11920, A03p07330, A03p18790, A03p19410, A03p32870, A05p10640, A05p11960, A05p45130, A06p47010, A08p14660, A08p32130, A10p23280, BNapus_Darmor_BZH_scaffold_208p00200, C01p14160, C03p08450, C03p08520, C03p21950, C03p22650, C03p40000, C03p82820, C04p13740, C04p15510, C07p27560, C08p16460, C09p31160,
C09p61370, C09p75630

Cell wall organisation > pectin > rhamnogalacturonan I > modification and degradation (129):
- A05p35670
- C01p03840
- A07p16180
- C03p44350
- A04p25970
- C03p31630
- A05p25010
- A02p38030
- C03p57460
- A08p01840
- C09p71730
- A01p03550
- A05p29960
- C06p01180
- C07p63670
- C05p38850
- C03p61670
- C04p62370
- A10p31130
- C09p56000
- A10p19310
- A10p01360
- C01p02660
- A04p06630
- C05p30860
- C07p60870
- C06p34430
- A10p31340
- C07p61640
- A03p36720
- C09p66340
- A03p63230
- A07p26470
- A07p04380
- C03p15330
- C09p66710
- A07p24590
- A09p37830
- C03p41970
- C06p28860
- A05p41920
- C09p65360
- C01p47560
- C01p50830
- C07p61660
- A02p43010
- A01p02460
- C05p61170
- C07p54710
- C05p27050
- A06p04550
- C05p01340
- A05p25000
- C07p07000
- C06p25720
- A01p17420
- A07p05030
- A02p20100
- A07p11800
- A07p04150
- A07p11400
- A07p25520
- C07p39870
- C05p18440
- A07p41170
- C09p09850
- C06p26010
- C06p28850
- A01p39830
- C01p21940
- C06p43170
- A06p16110
- A06p48970
- C04p63260
- C07p23610
- C07p23640
- A01p41510
- C06p40180
- C04p22920
- A03p34510
- C09p44750
- A03p46000
- C06p49590
- A07p30010
- A10p27020
- A07p16190
- C07p17180
- C05p54080
- A03p13110
- A07p19030
- A03p56490
- C09p55490
- C09p71980
- A10p27710
- A06p38380
- A08p29620
- C04p40080
- C06p08750
- A06p01270
- A01p37540
- A04p25310
- A09p04790
- A03p26370
- C09p67800
- A07p33760
- A09p08720
- C05p45200
- A06p31310
- C06p51970
- A10p20460
- C02p57230
- A07p26460
- C02p14830
- C03p74950
- C03p62630
- A07p43290
- A08p25740
- A06p30430
- A02p08900
- C02p62950
- C09p57090
- A09p15060
- C09p05190
- C02p63460
- C03p91000
- C02p33920
- C06p27490
- A02p43370
- A10p07090
